# Cytoskeleton in muscle cells - Apis cerana (Asiatic honeybee)
KEGG pathway acer04820
Organism: Apis cerana (Asiatic honeybee) (Eukaryotes > Animals > Insects > Hymenoptera)
Projected from a reference pathway through KEGG orthologs, so not all of it need apply to this organism.
Class: Cellular Processes > Cell motility

Genes
- 107993978: collagen alpha-1(I) chain [K19721]
- Tsp (107999172): cartilage oligomeric matrix protein isoform X1 [K04659]
- 107998282: LOW QUALITY PROTEIN: fibrillin-1 [K06825]
- 107995566: fibrillin-2-like [K23342]
- 107998647: LOW QUALITY PROTEIN: mucin-5AC-like [K06237]
- 107998347: collagen alpha-5(IV) chain-like [K06237]
- Col4a1 (107999758): collagen alpha-1(IV) chain [K06237]
- 107999765: collagen alpha-2(IV) chain [K06237]
- 107999588: fibrillin-1 [K17307]
- Ndg (107996129): nidogen-2 isoform X3 [K06826]
- Sdc (107993341): syndecan [K16336]
- 107998399: agrin isoform X1 [K06254]
- wb (108002067): laminin subunit alpha-2 isoform X1 [K05637]
- 108003598: integrin alpha-9-like isoform X1 [K06483]
- mew (107998880): integrin alpha-PS1 [K06583]
- mys (107997768): integrin beta-PS [K05719]
- 108004337: integrin beta-PS-like [K05719]
- rhea (108004002): talin-1 isoform X1 [K06271]
- Vinc (107997937): vinculin [K05700]
- 107999330: actin-5C [K05692]
- 107996582: dystroglycan isoform X1 [K06265]
- Scgalpha (107996609): alpha-sarcoglycan isoform X1 [K27061]
- Scgbeta (107998038): uncharacterized protein LOC107998038 isoform X1 [K12566]
- Scgdelta (107996812): zeta-sarcoglycan isoform X2 [K12563]
- 107997721: uncharacterized protein LOC107997721 isoform X1 [K22194]
- Syn1 (107993614): beta-1-syntrophin-like [K24064]
- 108002557: sodium/potassium-transporting ATPase subunit alpha-B-like [K01539; EC 7.2.2.13]
- Atpalpha (107997582): sodium/potassium-transporting ATPase subunit alpha isoform X1 [K01539; EC 7.2.2.13]
- 108001106: sodium/potassium-transporting ATPase subunit alpha-like [K01539; EC 7.2.2.13]
- 108001110: sodium/potassium-transporting ATPase subunit beta-2 isoform X1 [K01540]
- 108001082: sodium/potassium-transporting ATPase subunit beta-2 [K01540]
- 108001104: sodium/potassium-transporting ATPase subunit beta-2 [K01540]
- alpha-Spec (107997082): spectrin alpha chain isoform X2 [K06114]
- kst (107993704): spectrin beta chain, non-erythrocytic 5 isoform X1 [K06115]
- beta-Spec (108000573): spectrin beta chain isoform X1 [K06115]
- 107996435: muscle LIM protein 1 [K09377]
- 107996434: muscle LIM protein Mlp84B isoform X3 [K09377]
- 107999930: myosin heavy chain, muscle [K17751]
- zip (107999997): myosin heavy chain, non-muscle isoform X1 [K10352]
- TpnT (107993479): troponin T, skeletal muscle isoform X1 [K12046]
- Tm1 (107993544): tropomyosin alpha-3 chain isoform X1 [K10373]
- 107999087: tropomyosin [K10373]
- Tm2 (107993408): tropomyosin-1 isoform X1 [K10373]
- 107993473: tropomyosin-2-like [K10374]
- sls (107993146): titin isoform X18 [K12567; EC 2.7.11.1]
- 108000333: PDZ and LIM domain protein 1 [K23353]
- Zasp66 (108003021): PDZ and LIM domain protein 3 isoform X1 [K23353]
- cpa (107996554): F-actin-capping protein subunit alpha [K10364]
- cpb (108001391): F-actin-capping protein subunit beta [K10365]
- 107998412: titin [K19867]
- tmod (108002673): tropomodulin isoform X2 [K10370]
- Frl (108001102): formin-like protein isoform X1 [K23957]
- form3 (107998165): uncharacterized protein LOC107998165 [K23958]
- DAAM (108004272): disheveled-associated activator of morphogenesis 1 isoform X1 [K04512]
- dia (108003548): protein diaphanous isoform X1 [K05741]
- 108004241: protein diaphanous isoform X2 [K05745]
- 107994220: enolase-like [K01689; EC 4.2.1.11]
- Eno (108002642): enolase [K01689; EC 4.2.1.11]
- 107996060: ankyrin-3 isoform X2 [K09255]
- 107996073: microtubule-associated protein futsch [K09255]
- AMPdeam (107997827): AMP deaminase 2 isoform X1 [K01490; EC 3.5.4.6]
- Msp300 (107994002): uncharacterized protein LOC107994002 isoform X1 [K19326]
- Tmem43 (107993036): transmembrane protein 43 homolog [K27488]
- LBR (107996541): delta(14)-sterol reductase isoform X1 [K19532; EC 1.3.1.70]
- 107998985: lamin Dm0 isoform X1 [K07611]
